RNA processing > pre-mRNA splicing > U12-type-intron-specific minor spliceosome > U11/U12 small nuclear ribonucleoprotein particle (snRNP) > RNA chaperone (U11/U12-31K)
Sequoiadendron giganteum, MapMan bin assignment (PLAZA 5.0)

Identifier: 16.2.4.2.3
Parent bin: RNA processing > pre-mRNA splicing > U12-type-intron-specific minor spliceosome > U11/U12 small nuclear ribonucleoprotein particle (snRNP)

Genes assigned to this bin (1):
- SEGI_01810
